4-aminobutanoate degradation in Leucosporidium creatinivorum

Class: Amino-acid degradation. Proteins placed by automatic annotation (unreviewed entries).

Member: succinate-semialdehyde dehydrogenase (NAD(+)) (EC 1.2.1.24); succinate-semialdehyde dehydrogenase [NAD(P)(+)] (EC 1.2.1.16); succinate-semialdehyde dehydrogenase (NADP(+)) (EC 1.2.1.79). Genes: BCR35DRAFT_283479 (A0A1Y2DR89)
  succinate semialdehyde + NAD(+) + H2O = succinate + NADH + 2 H(+) [RHEA:13217]
  succinate semialdehyde + NADP(+) + H2O = succinate + NADPH + 2 H(+) [RHEA:13213]
